Gut microbiome atlas model msp_1596: Glycolysis / Gluconeogenesis
Organism: unclassified Libanicoccus (metagenomic species pangenome msp_1596)
13 reactions.
The model file names no subsystems; reactions are grouped by the subsystem or pathway that their identifiers have in BiGG, VMH, KEGG or MetaCyc, so a group may be only a fragment of its pathway.

1. 2-Phospho-D-glycerate hydro-lyase (rxn00459), EC 4.2.1.11
   2-Phospho-D-glycerate ⇌ H2O + Phosphoenolpyruvate  (cytosol)

2. ATP:pyruvate O2-phosphotransferase (rxn00148), EC 2.7.1.40
   ADP + Phosphoenolpyruvate → ATP + Pyruvate  (cytosol)

3. (S)-Lactate:NAD+ oxidoreductase (rxn00499), EC 1.1.1.27
   NADH + Pyruvate + H+ → NAD + L-Lactate  (cytosol)

4. pyruvate:ferredoxin 2-oxidoreductase (CoA-acetylating) (rxn13974), EC 1.2.7.1
   CoA + Pyruvate + 2 Oxidizedferredoxin → CO2 + Acetyl-CoA + 2 H+ + 2 Reducedferredoxin  (cytosol)

5. Ethanol:NAD+ oxidoreductase (rxn00543), EC 1.1.1.1, 1.1.1.71
   NAD + Ethanol ⇌ NADH + H+ + Acetaldehyde  (cytosol)

6. Acetaldehyde:NAD+ oxidoreductase (rxn00506), EC 1.2.1.3, 1.2.1.5
   H2O + NAD + Acetaldehyde → NADH + Acetate + 2 H+  (cytosol)

7. alpha-D-Glucose 1-phosphate 1,6-phosphomutase (rxn00704), EC 5.4.2.2, 5.4.2.5
   Glucose-1-phosphate ⇌ D-glucose-6-phosphate  (cytosol)

8. alpha-D-Glucose 6-phosphate ketol-isomerase (rxn01977), EC 5.1.3.15, 5.3.1.9
   D-glucose-6-phosphate ⇌ beta-D-Glucose 6-phosphate  (cytosol)

9. beta-D-Glucose 6-phosphate ketol-isomerase (rxn02380), EC 5.3.1.9
   beta-D-Glucose 6-phosphate ⇌ D-fructose-6-phosphate  (cytosol)

10. D-Glyceraldehyde-3-phosphate:NAD+ oxidoreductase(phosphorylating) (rxn00781), EC 1.2.1.12, 1.2.1.13, 1.2.1.59
   NAD + Phosphate + Glyceraldehyde3-phosphate ⇌ NADH + 1,3-Bisphospho-D-glycerate  (cytosol)

11. ATP:3-phospho-D-glycerate 1-phosphotransferase (rxn01100), EC 2.7.2.3
   ADP + 1,3-Bisphospho-D-glycerate → ATP + H+ + 3-Phosphoglycerate  (cytosol)

12. 2-Phospho-D-glycerate 2,3-phosphomutase (rxn01106), EC 5.4.2.1, 5.4.2.4
   2-Phospho-D-glycerate ⇌ 3-Phosphoglycerate  (cytosol)

13. ATP:D-glucose 6-phosphotransferase (rxn01169), EC 2.7.1.1, 2.7.1.2
   ATP + beta-D-Glucose → ADP + beta-D-Glucose 6-phosphate  (cytosol)